Organism: Solanum lycopersicum
Source: MapMan bin assignment (PLAZA 5.0)

Genes assigned to this bin (1):
- LOC101250261 (serine/threonine-protein kinase haspin homolog)

MapMan bin: Chromatin organisation > post-translational histone modification > histone phosphorylation > protein kinase (Haspin)
Identifier: 12.3.5.3
Parent bin: Chromatin organisation > post-translational histone modification > histone phosphorylation
